Mitosis

Organism: Quercus lobata
Source: Plant Reactome R-QLO-9640713; GO: mitotic cell cycle (GO:0000278)

Inferred computationally, by protein orthology, from the curated rice pathway; names of forms and residue numbers follow that pathway's proteins.

Part of: Cell cycle
Contains the pathways:
- G1 phase (followed by: G1/S transition)
- G1/S transition (followed by: S phase)
- S phase

Members (sub-pathways included) (66): CYCD1;1, CYCD3;1, DPB, EMB2775, FEN1, ICU2, LIG1, LOC115953572, LOC115954094, LOC115957463, LOC115959127, LOC115960491, LOC115962320, LOC115964733, LOC115968315, LOC115973000, LOC115974132, LOC115975606, LOC115977434, LOC115980499, LOC115986789, LOC115987074, LOC115988407, LOC115993753, MCM2, MCM3, MCM4, MCM5, MCM6, ORC3, ORC6, POLA2, POLD2, POLD3, PRL, PSF2, QL01p003053, QL01p011359, QL01p011622, QL01p019084, QL01p019105, QL01p037650, QL02p000117, QL02p000127, QL02p005360, QL02p011415, QL02p017501, QL03p007589, QL03p007603, QL03p051875, QL03p057485, QL04p025376, QL04p053597, QL06p012630, QL07p037461, QL08p062470, QL09p032547, QL09p033191, QL09p054556, QL10p033089, QL10p042354, QL11p050170, RFC2, RFC3, RPA2, RPA70B